Kalax.0295s0004 targets (part 6 of 6)
Kalanchoe marnieriana, PlantRegMap

Method: promoter scan with the factor's binding motif, no further support

Genes with the motif in their promoter, continued:
Kalax.1580s0001, Kalax.1580s0002, Kalax.1581s0002, Kalax.1584s0001, Kalax.1587s0003, Kalax.1589s0003, Kalax.1590s0001, Kalax.1596s0001, Kalax.1601s0002, Kalax.1602s0006, Kalax.1612s0003, Kalax.1614s0003, Kalax.1616s0003, Kalax.1623s0001, Kalax.1624s0002, Kalax.1624s0003, Kalax.1627s0002, Kalax.1629s0001, Kalax.1629s0002, Kalax.1631s0001, Kalax.1634s0002, Kalax.1637s0002, Kalax.1640s0002, Kalax.1643s0001, Kalax.1644s0003,
Kalax.1655s0002, Kalax.1656s0003, Kalax.1657s0001, Kalax.1658s0001, Kalax.1664s0001, Kalax.1669s0001, Kalax.1670s0007, Kalax.1676s0002, Kalax.1681s0002, Kalax.1682s0001, Kalax.1687s0001, Kalax.1688s0001, Kalax.1693s0002, Kalax.1697s0002, Kalax.1698s0002, Kalax.1698s0003, Kalax.1698s0004, Kalax.1703s0001, Kalax.1714s0001, Kalax.1720s0001, Kalax.1723s0002, Kalax.1726s0001, Kalax.1734s0001, Kalax.1736s0001, Kalax.1738s0001,
Kalax.1741s0001, Kalax.1750s0003, Kalax.1751s0001, Kalax.1765s0002, Kalax.1781s0001, Kalax.1783s0009, Kalax.1783s0010, Kalax.1787s0001, Kalax.1791s0001, Kalax.1796s0001, Kalax.1796s0002, Kalax.1806s0002, Kalax.1809s0002, Kalax.1811s0002, Kalax.1815s0001, Kalax.1824s0001, Kalax.1832s0001, Kalax.1832s0002, Kalax.1832s0003, Kalax.1836s0001, Kalax.1849s0003, Kalax.1866s0002, Kalax.1868s0002, Kalax.1874s0002, Kalax.1877s0002,
Kalax.1904s0001, Kalax.1916s0002, Kalax.1921s0001, Kalax.1924s0001, Kalax.1924s0002, Kalax.1944s0002, Kalax.1948s0001, Kalax.2010s0001, Kalax.2018s0001, Kalax.2020s0001, Kalax.2024s0001, Kalax.2030s0001, Kalax.2036s0002, Kalax.2057s0002, Kalax.2062s0001, Kalax.2070s0001, Kalax.2088s0001, Kalax.2189s0001, Kalax.2206s0001, Kalax.2316s0001, Kalax.2319s0001, Kalax.2394s0001, Kalax.2636s0001, Kalax.2713s0001, Kalax.2772s0001,
Kalax.2780s0001, Kalax.2936s0001, Kalax.3107s0001
